One subsystem of 536441.7 (emmamglass/ProbioticsAndWomensHealth), a genome-scale metabolic model of Chryseobacterium taklimakanense: 9 reactions and 4 genes.
The model file names no subsystems; reactions are grouped by the subsystem or pathway that their identifiers have in BiGG, VMH, KEGG or MetaCyc, so a group may be only a fragment of its pathway.
The model names genes by KEGG entries, such as wvi:Weevi_0071. These are probably homologs, not this organism's own genes.

1. Dihydroxy-Acid Dehydratase, EC 4.2.1.9
   2,3-Dihydroxy-3-methylvalerate -> H2O + 3MOP  (cytosol)
   Genes: wvi:Weevi_0071

2. Acetolactate Synthase, EC 2.2.1.6
   Pyruvate + H+ + 2-Oxobutyrate <-> CO2 + 2-Aceto-2-hydroxybutanoate  (cytosol)
   Genes: wvi:Weevi_0072 or wvi:Weevi_0073

3. (S)-2-Aceto-2-hydroxybutanoate:NADP+ oxidoreductase (isomerizing), EC 1.1.1.86, 5.4.99.3
   2-Aceto-2-hydroxybutanoate <-> (R)-3-Hydroxy-3-methyl-2-oxopentanoate  (cytosol)
   Genes: wvi:Weevi_0074

4. (R)-2,3-Dihydroxy-3-methylpentanoate:NADP+ oxidoreductase, EC 1.1.1.86
   NADP + 2,3-Dihydroxy-3-methylvalerate <-> NADPH + H+ + (R)-3-Hydroxy-3-methyl-2-oxopentanoate  (cytosol)
   Genes: wvi:Weevi_0074

5. (S)-2-acetolactate pyruvate-lyase (carboxylating), EC 2.2.1.6, 4.1.3.18
   2 Pyruvate + H+ -> CO2 + (2S)-2-hydroxy-2-methyl-3-oxobutanoate  (cytosol)
   Genes: wvi:Weevi_0072 or wvi:Weevi_0073

6. (R)-2,3-Dihydroxy-3-methylbutanoate:NADP+ oxidoreductase (isomerizing), EC 1.1.1.86
   NADPH + H+ + (2S)-2-hydroxy-2-methyl-3-oxobutanoate <-> NADP + (2R)-2,3-dihydroxy-3-methylbutanoate  (cytosol)
   Genes: wvi:Weevi_0074

7. (R)-2,3-Dihydroxy-3-methylbutanoate hydro-lyase, EC 4.2.1.9
   (2R)-2,3-dihydroxy-3-methylbutanoate -> H2O + 3-Methyl-2-oxobutanoate  (cytosol)
   Genes: wvi:Weevi_0071

8. (S)-2-Acetolactate methylmutase, EC 1.1.1.86, 5.4.99.3
   (2S)-2-hydroxy-2-methyl-3-oxobutanoate <-> 2-Oxo-3-hydroxyisovalerate  (cytosol)
   Genes: wvi:Weevi_0074

9. (R)-2,3-Dihydroxy-3-methylbutanoate:NADP+ oxidoreductase, EC 1.1.1.86
   NADP + 2,3-Dihydroxy-isovalerate <-> NADPH + H+ + 2-Oxo-3-hydroxyisovalerate  (cytosol)
   Genes: wvi:Weevi_0074

Genes: wvi:Weevi_0071, wvi:Weevi_0072, wvi:Weevi_0073, wvi:Weevi_0074

Subsystem: Valine, leucine and isoleucine biosynthesis